One subsystem of EMBL GEMs Asanoa ishikariensis DSM 44718, a genome-scale metabolic model of Asanoa ishikariensis DSM 44718: 132 reactions and 86 genes.
The model file names no subsystems; reactions are grouped by the subsystem or pathway that their identifiers have in BiGG, VMH, KEGG or MetaCyc, so a group may be only a fragment of its pathway.

reaction | equation | compartment | EC | gene rule | PMID
1,2 diacylglycerol transport via flipping (periplasm to cytoplasm, n-C12:0) | 1,2-Diacyl-sn-glycerol (didodecanoyl, n-C12:0) [periplasm] -> 1,2-Diacyl-sn-glycerol (didodecanoyl, n-C12:0) [cytosol] | several | - | - | -
1,2 diacylglycerol transport via flipping (periplasm to cytoplasm, n-C14:0) | 1,2-Diacyl-sn-glycerol (ditetradecanoyl, n-C14:0) [periplasm] -> 1,2-Diacyl-sn-glycerol (ditetradecanoyl, n-C14:0) [cytosol] | several | - | - | -
1,2 diacylglycerol transport via flipping (periplasm to cytoplasm, n-C14:1) | 1,2-Diacyl-sn-glycerol (ditetradec-7-enoyl, n-C14:1) [periplasm] -> 1,2-Diacyl-sn-glycerol (ditetradec-7-enoyl, n-C14:1) [cytosol] | several | - | - | -
1,2 diacylglycerol transport via flipping (periplasm to cytoplasm, n-C16:0) | 1,2-Diacyl-sn-glycerol (dihexadecanoyl, n-C16:0) [periplasm] -> 1,2-Diacyl-sn-glycerol (dihexadecanoyl, n-C16:0) [cytosol] | several | - | - | -
1,2 diacylglycerol transport via flipping (periplasm to cytoplasm, n-C16:1) | 1,2-Diacyl-sn-glycerol (dihexadec-9-enoyl, n-C16:1) [periplasm] -> 1,2-Diacyl-sn-glycerol (dihexadec-9-enoyl, n-C16:1) [cytosol] | several | - | - | -
1,2 diacylglycerol transport via flipping (periplasm to cytoplasm, n-C18:0) | 1,2-Diacyl-sn-glycerol (dioctadecanoyl, n-C18:0) [periplasm] -> 1,2-Diacyl-sn-glycerol (dioctadecanoyl, n-C18:0) [cytosol] | several | - | - | -
1,2 diacylglycerol transport via flipping (periplasm to cytoplasm, n-C18:1) | 1,2-Diacyl-sn-glycerol (dioctadec-11-enoyl, n-C18:1) [periplasm] -> 1,2-Diacyl-sn-glycerol (dioctadec-11-enoyl, n-C18:1) [cytosol] | several | - | - | -
(S)-Propane-1,2-diol facilitated transport (periplasm) | (S)-Propane-1,2-diol [periplasm] <-> (S)-Propane-1,2-diol [cytosol] | several | - | WP_090799055.1 | -
2-Acyl-sn-glycero-3-phosphoethanolamine (n-C16:0) transporter via facilitated diffusion (periplasm) | 2-Acyl-sn-glycero-3-phosphoethanolamine (n-C16:0) [periplasm] -> 2-Acyl-sn-glycero-3-phosphoethanolamine (n-C16:0) [cytosol] | several | - | - | -
2-Acyl-sn-glycero-3-phosphoethanolamine (n-C16:1) transporter via facilitated diffusion (periplasm) | 2-Acyl-sn-glycero-3-phosphoethanolamine (n-C16:1) [periplasm] -> 2-Acyl-sn-glycero-3-phosphoethanolamine (n-C16:1) [cytosol] | several | - | - | -
2-Acyl-sn-glycero-3-phosphoethanolamine (n-C18:0) transporter via facilitated diffusion (periplasm) | 2-Acyl-sn-glycero-3-phosphoethanolamine (n-C18:0) [periplasm] -> 2-Acyl-sn-glycero-3-phosphoethanolamine (n-C18:0) [cytosol] | several | - | - | -
2-Acyl-sn-glycero-3-phosphoethanolamine (n-C18:1) transporter via facilitated diffusion (periplasm) | 2-Acyl-sn-glycero-3-phosphoethanolamine (n-C18:1) [periplasm] -> 2-Acyl-sn-glycero-3-phosphoethanolamine (n-C18:1) [cytosol] | several | - | - | -
2-Acyl-sn-glycero-3-phosphoglycerol (n-C14:0) transporter via facilitated diffusion (periplasm) | 2-Acyl-sn-glycero-3-phosphoglycerol (n-C14:0) [periplasm] -> 2-Acyl-sn-glycero-3-phosphoglycerol (n-C14:0) [cytosol] | several | - | - | -
H+/Isovalerate symport (periplasm) | H+ [periplasm] + 3-Methylbutanoic acid [periplasm] -> H+ [cytosol] + 3-Methylbutanoic acid [cytosol] | several | - | WP_090786131.1 | -
Na+/Isovalerate symport (periplasm) | Sodium [periplasm] + 3-Methylbutanoic acid [periplasm] -> Sodium [cytosol] + 3-Methylbutanoic acid [cytosol] | several | - | WP_090786131.1 | -
4-hydroxybenzoaldehyde transport in via proton symport  (periplasm) | H+ [periplasm] + 4-Hydroxybenzaldehyde [periplasm] -> H+ [cytosol] + 4-Hydroxybenzaldehyde [cytosol] | several | - | - | -
4 hydroxyphenylacetate transport in via proton symport periplasm | H+ [periplasm] + 4-Hydroxyphenylacetate [periplasm] -> H+ [cytosol] + 4-Hydroxyphenylacetate [cytosol] | several | - | WP_090804007.1 | -
O-Acetyl-L-serine export via facilitated transport | O-Acetyl-L-serine [cytosol] -> O-Acetyl-L-serine [periplasm] | several | - | WP_090798324.1 | -
Acetate reversible transport via proton symport (periplasm) | Acetate [periplasm] + H+ [periplasm] <-> Acetate [cytosol] + H+ [cytosol] | several | - | WP_090786131.1 | -
Na+/Acetate symport (periplasm) | Acetate [periplasm] + Sodium [periplasm] <-> Acetate [cytosol] + Sodium [cytosol] | several | - | WP_090786131.1 | -
Adenosine transport in via proton symport (periplasm) | Adenosine [periplasm] + H+ [periplasm] <-> Adenosine [cytosol] + H+ [cytosol] | several | - | - | -
D-alanyl-D-alanine (DalaDala) transport via ABC system (periplasm) | ATP [cytosol] + H2O [cytosol] + D-Alanyl-D-alanine [periplasm] -> ADP [cytosol] + D-Alanyl-D-alanine [cytosol] + H+ [cytosol] + Phosphate [cytosol] | several | - | (WP_090787505.1 and WP_090787514.1 and WP_090788170.1 and WP_090801503.1 and WP_090801506.1) or (WP_090787514.1 and WP_090788162.1 and WP_090788170.1 and WP_090801503.1 and WP_090801506.1) | -
L-arginine transport out via proton antiport (cytoplasm to periplasm) | L-Arginine [cytosol] + H+ [periplasm] -> H+ [cytosol] + L-Arginine [periplasm] | several | - | WP_090792801.1 | -
Arsenite transporter via sodium antiport (periplasm) | Arsenite [cytosol] + Sodium [periplasm] -> Sodium [cytosol] + Arsenite [periplasm] | several | - | - | -
Arsenate reversible transport via symport (periplasm) | H+ [periplasm] + Arsenate [periplasm] <-> Arsenate [cytosol] + H+ [cytosol] | several | - | WP_090804193.1 | -
L-asparate transport via proton symport (3 H) (periplasm) | L-Aspartate [periplasm] + 3 H+ [periplasm] -> L-Aspartate [cytosol] + 3 H+ [cytosol] | several | - | - | -
Butanol transport via proton symport (periplasm) | H+ [periplasm] + Butanol [periplasm] <-> H+ [cytosol] + Butanol [cytosol] | several | - | - | -
Butanesulfonate transport via ABC system (periplasm) | ATP [cytosol] + H2O [cytosol] + Butanesulfonate [periplasm] -> ADP [cytosol] + Butanesulfonate [cytosol] + H+ [cytosol] + Phosphate [cytosol] | several | - | (WP_090791312.1 and WP_090802425.1 and WP_090802701.1) or (WP_090791312.1 and WP_090802698.1 and WP_090802701.1) | -
Butyrate transport via proton symport, reversible (periplasm) | Butyrate (n-C4:0) [periplasm] + H+ [periplasm] <-> Butyrate (n-C4:0) [cytosol] + H+ [cytosol] | several | - | WP_090786131.1 | -
Butyrate transport via sodium symport (periplasm) | Butyrate (n-C4:0) [periplasm] + Sodium [periplasm] -> Butyrate (n-C4:0) [cytosol] + Sodium [cytosol] | several | - | WP_090786131.1 | -
Benzoate transport in via proton symport (periplasm) | H+ [periplasm] + Benzoate [periplasm] -> H+ [cytosol] + Benzoate [cytosol] | several | - | WP_090803922.1 | -
L-Cysteinylglycine (Cys-Gly) transport via ABC system (periplasm) | ATP [cytosol] + H2O [cytosol] + Cys-Gly [periplasm] -> ADP [cytosol] + Cys-Gly [cytosol] + H+ [cytosol] + Phosphate [cytosol] | several | - | (WP_090787505.1 and WP_090787514.1 and WP_090788170.1 and WP_090801503.1 and WP_090801506.1) or (WP_090787514.1 and WP_090788162.1 and WP_090788170.1 and WP_090801503.1 and WP_090801506.1) | -
CO2 transporter via diffusion (periplasm) | CO2 [periplasm] <-> CO2 [cytosol] | several | - | none (spontaneous) | -
Copper transport via ABC system (periplasm) | ATP [cytosol] + H2O [cytosol] + Cu2+ [periplasm] -> ADP [cytosol] + Cu2+ [cytosol] + H+ [cytosol] + Phosphate [cytosol] | several | 3.6.3.4 | WP_090789564.1 and WP_090789569.1 and WP_090799632.1 | -
Cytidine transport in via proton symport (periplasm) | Cytidine [periplasm] + H+ [periplasm] <-> Cytidine [cytosol] + H+ [cytosol] | several | - | - | -
D-alanine transport in via proton symport (periplasm) | D-Alanine [periplasm] + H+ [periplasm] -> D-Alanine [cytosol] + H+ [cytosol] | several | - | - | -
D-arabinose transport via proton antiport (periplasm) | H+ [periplasm] + D Arabinose [cytosol] -> H+ [cytosol] + D Arabinose [periplasm] | several | - | WP_090798379.1 or WP_090800157.1 | -
Ethanesulfonate transport via ABC system (periplasm) | ATP [cytosol] + H2O [cytosol] + Ethanesulfonate [periplasm] -> ADP [cytosol] + Ethanesulfonate [cytosol] + H+ [cytosol] + Phosphate [cytosol] | several | - | (WP_090791312.1 and WP_090802425.1 and WP_090802701.1) or (WP_090791312.1 and WP_090802698.1 and WP_090802701.1) or (WP_090802698.1 and WP_090802701.1 and WP_090802703.1) | -
Ethanol reversible transport via diffusion (periplasm) | Ethanol [periplasm] <-> Ethanol [cytosol] | several | - | none (spontaneous) | -
Enterochelin transport2 via ABC system periplasm | ATP [cytosol] + Enterochelin [cytosol] + H2O [cytosol] -> ADP [cytosol] + H+ [cytosol] + Phosphate [cytosol] + Enterochelin [periplasm] | several | - | WP_090792385.1 | -
Enterochelin transport (secretion) | Enterochelin [cytosol] + H+ [periplasm] -> H+ [cytosol] + Enterochelin [periplasm] | several | - | WP_090787209.1 or WP_090799795.1 | -
D-fructose transport via PEP:Pyr PTS (periplasm) | Phosphoenolpyruvate [cytosol] + D-Fructose [periplasm] -> D-Fructose 1-phosphate [cytosol] + Pyruvate [cytosol] | several | - | - | -
Pyruvate reversible transport via proton symport (periplasm) | H+ [periplasm] + Pyruvate [periplasm] <-> H+ [cytosol] + Pyruvate [cytosol] | several | - | WP_090786131.1 | -
D-fructuronate transport via proton symport, reversible (periplasm) | D-Fructuronate [periplasm] + H+ [periplasm] <-> D-Fructuronate [cytosol] + H+ [cytosol] | several | - | - | -
Sn-glycerol-3-phosphoethanolamine transport via ABC system (periplasm) | ATP [cytosol] + H2O [cytosol] + Sn-Glycero-3-phosphoethanolamine [periplasm] -> ADP [cytosol] + Sn-Glycero-3-phosphoethanolamine [cytosol] + H+ [cytosol] + Phosphate [cytosol] | several | - | WP_090796097.1 and WP_090798981.1 and WP_090803448.1 and WP_090804835.1 | -
Sn-glycerol-3-phosphoglycerol transport via ABC system (periplasm) | ATP [cytosol] + H2O [cytosol] + Glycerophosphoglycerol [periplasm] -> ADP [cytosol] + Glycerophosphoglycerol [cytosol] + H+ [cytosol] + Phosphate [cytosol] | several | - | WP_090796097.1 and WP_090798981.1 and WP_090803448.1 and WP_090804835.1 | -
Sn-glycerol-3-phosphoethanolamine transport via ABC system (periplasm) | ATP [cytosol] + H2O [cytosol] + Sn-Glycero-3-phospho-1-inositol [periplasm] -> ADP [cytosol] + Sn-Glycero-3-phospho-1-inositol [cytosol] + H+ [cytosol] + Phosphate [cytosol] | several | - | WP_090796097.1 and WP_090798981.1 and WP_090803448.1 and WP_090804835.1 | -
D-galactose transport via ABC system (periplasm) | ATP [cytosol] + H2O [cytosol] + D-Galactose [periplasm] -> ADP [cytosol] + D-Galactose [cytosol] + H+ [cytosol] + Phosphate [cytosol] | several | 3.6.3.17 | (WP_090786623.1 and WP_090786624.1 and WP_090786625.1 and WP_090786626.1) or (WP_090786623.1 and WP_090786625.1 and WP_090786626.1 and WP_090801272.1) | -
D-galactose transport in via proton symport (periplasm) | D-Galactose [periplasm] + H+ [periplasm] -> D-Galactose [cytosol] + H+ [cytosol] | several | - | WP_090803922.1 | -
D-galacturonate transport via proton symport, reversible (periplasm) | D-Galacturonate [periplasm] + H+ [periplasm] <-> D-Galacturonate [cytosol] + H+ [cytosol] | several | - | WP_090799434.1 or WP_090801400.1 | -
D-glucose transport via ABC system (periplasm) | ATP [cytosol] + H2O [cytosol] + D-Glucose [periplasm] -> ADP [cytosol] + D-Glucose [cytosol] + H+ [cytosol] + Phosphate [cytosol] | several | 3.6.3.17 | WP_090793651.1 and WP_090793654.1 and WP_090798979.1 and WP_090802395.1 | -
D-gluconate transport via proton symport, reversible (periplasm) | D-Gluconate [periplasm] + H+ [periplasm] <-> D-Gluconate [cytosol] + H+ [cytosol] | several | - | - | -
D-glucose transport in via proton symport (periplasm) | D-Glucose [periplasm] + H+ [periplasm] -> D-Glucose [cytosol] + H+ [cytosol] | several | - | WP_090803922.1 | -
D-glucuronate transport via proton symport, reversible (periplasm) | D-Glucuronate [periplasm] + H+ [periplasm] <-> D-Glucuronate [cytosol] + H+ [cytosol] | several | - | WP_090799434.1 or WP_090801400.1 | -
Sn-Glycerol 3-phosphate transport via ABC system (periplasm) | ATP [cytosol] + H2O [cytosol] + Glycerol 3-phosphate [periplasm] -> ADP [cytosol] + Glycerol 3-phosphate [cytosol] + H+ [cytosol] + Phosphate [cytosol] | several | 3.6.3.20 | WP_090796097.1 and WP_090798981.1 and WP_090803448.1 and WP_090804835.1 | -
Glycerol transport via channel (periplasm) | Glycerol [cytosol] <-> Glycerol [periplasm] | several | - | WP_090799055.1 (can also be spontaneous) | -
Guanine transport via diffusion (periplasm) | Guanine [periplasm] <-> Guanine [cytosol] | several | - | - | -
H2O transport via diffusion (periplasm) | H2O [periplasm] <-> H2O [cytosol] | several | - | WP_090786241.1 (can also be spontaneous) | -
Hydrogen transport diffusion (periplasm) | H2 [periplasm] <-> H2 [cytosol] | several | - | none (spontaneous) | -
Hexanoate transport via proton symport, reversible (periplasm) | H+ [periplasm] + Hexanoate (n-C6:0) [periplasm] <-> H+ [cytosol] + Hexanoate (n-C6:0) [cytosol] | several | - | - | -
3-(3-hydroxyphenyl)propionate transport via proton symport, reversible (periplasm) | 3-(3-hydroxy-phenyl)propionate [periplasm] + H+ [periplasm] <-> 3-(3-hydroxy-phenyl)propionate [cytosol] + H+ [cytosol] | several | - | WP_090791644.1 or WP_090796427.1 | -
Hypoxanthine transport (periplasm) | Hypoxanthine [periplasm] <-> Hypoxanthine [cytosol] | several | - | - | -
L-isoleucine transport via ABC system (periplasm) | ATP [cytosol] + H2O [cytosol] + L-Isoleucine [periplasm] -> ADP [cytosol] + H+ [cytosol] + L-Isoleucine [cytosol] + Phosphate [cytosol] | several | - | (WP_090787705.1 and WP_090790685.1 and WP_090791483.1 and WP_090793721.1 and WP_090802027.1) or (WP_090789147.1 and WP_090790687.1 and WP_090791483.1 and WP_090798355.1 and WP_090802022.1) or (WP_090790681.1 and WP_090790683.1 and WP_090790685.1 and WP_090791483.1 and WP_090802027.1) or (WP_090790681.1 and WP_090790683.1 and WP_090790685.1 and WP_090799891.1 and WP_090800040.1) or (WP_090790683.1 and WP_090790685.1 and WP_090790687.1 and WP_090791483.1 and WP_090798357.1) | -
Na+/myo-inositol symporter (periplasm) | Myo-Inositol [periplasm] + Sodium [periplasm] -> Myo-Inositol [cytosol] + Sodium [cytosol] | several | - | WP_090791277.1 | -
Isethionate transport via ABC system (periplasm) | ATP [cytosol] + H2O [cytosol] + Isethionic acid [periplasm] -> ADP [cytosol] + H+ [cytosol] + Isethionic acid [cytosol] + Phosphate [cytosol] | several | - | (WP_090791312.1 and WP_090802425.1 and WP_090802701.1) or (WP_090791312.1 and WP_090802698.1 and WP_090802701.1) or (WP_090802698.1 and WP_090802701.1 and WP_090802703.1) | -
Lactose transport via proton aniport (periplasm) | Lactose [cytosol] + H+ [periplasm] -> H+ [cytosol] + Lactose [periplasm] | several | - | WP_090800157.1 | -
L-leucine transport via ABC system (periplasm) | ATP [cytosol] + H2O [cytosol] + L-Leucine [periplasm] -> ADP [cytosol] + H+ [cytosol] + L-Leucine [cytosol] + Phosphate [cytosol] | several | - | (WP_090790685.1 and WP_090791483.1 and WP_090793721.1 and WP_090802027.1) or (WP_090787705.1 and WP_090790685.1 and WP_090791483.1 and WP_090793721.1 and WP_090802027.1) or (WP_090789147.1 and WP_090790687.1 and WP_090791483.1 and WP_090798355.1 and WP_090802022.1) or (WP_090790681.1 and WP_090790683.1 and WP_090790685.1 and WP_090791483.1 and WP_090802027.1) or (WP_090790681.1 and WP_090790683.1 and WP_090790685.1 and WP_090799891.1 and WP_090800040.1) or (WP_090790681.1 and WP_090790685.1 and WP_090791483.1 and WP_090793721.1 and WP_090802027.1) or (WP_090790681.1 and WP_090790685.1 and WP_090791483.1 and WP_090798355.1 and WP_090802027.1) or (WP_090790683.1 and WP_090790685.1 and WP_090790687.1 and WP_090791483.1 and WP_090798357.1) | -
L-lysine transport out via proton antiport (cytoplasm to periplasm) | L-Lysine [cytosol] + H+ [periplasm] -> H+ [cytosol] + L-Lysine [periplasm] | several | - | WP_090792801.1 or WP_090798888.1 | -
Methanol reversible transport via diffusion (periplasm) | Methanol [periplasm] <-> Methanol [cytosol] | several | - | none (spontaneous) | -
Manganese (Mn+2) transport in via proton symport (periplasm) | H+ [periplasm] + Mn2+ [periplasm] -> H+ [cytosol] + Mn2+ [cytosol] | several | - | WP_090799311.1 and WP_090799313.1 and WP_090799316.1 | -
Methanesulfonate transport via ABC system (periplasm) | ATP [cytosol] + H2O [cytosol] + Methanesulfonate [periplasm] -> ADP [cytosol] + H+ [cytosol] + Methanesulfonate [cytosol] + Phosphate [cytosol] | several | - | (WP_090791312.1 and WP_090802425.1 and WP_090802701.1) or (WP_090791312.1 and WP_090802698.1 and WP_090802701.1) or (WP_090802698.1 and WP_090802701.1 and WP_090802703.1) | -
Oxalate:Formate antiporter (periplasm) | Formate [cytosol] + Oxalate [periplasm] <-> Oxalate [cytosol] + Formate [periplasm] | several | - | - | -
Phosphatidate transport via ABC system (n-C12:0, periplasm) | ATP [cytosol] + H2O [cytosol] + 1,2-didodecanoyl-sn-glycerol 3-phosphate [cytosol] -> ADP [cytosol] + H+ [cytosol] + Phosphate [cytosol] + 1,2-didodecanoyl-sn-glycerol 3-phosphate [periplasm] | several | - | WP_090786251.1 or WP_090790899.1 or WP_090800395.1 | -
Phosphatidate transport via ABC system (n-C14:0, periplasm) | ATP [cytosol] + H2O [cytosol] + 1,2-ditetradecanoyl-sn-glycerol 3-phosphate [cytosol] -> ADP [cytosol] + H+ [cytosol] + Phosphate [cytosol] + 1,2-ditetradecanoyl-sn-glycerol 3-phosphate [periplasm] | several | - | WP_090786251.1 or WP_090790899.1 or WP_090800395.1 | -
Phosphatidate transport via ABC system (n-C14:1, periplasm) | ATP [cytosol] + H2O [cytosol] + 1,2-ditetradec-7-enoyl-sn-glycerol 3-phosphate [cytosol] -> ADP [cytosol] + H+ [cytosol] + Phosphate [cytosol] + 1,2-ditetradec-7-enoyl-sn-glycerol 3-phosphate [periplasm] | several | - | WP_090786251.1 or WP_090790899.1 or WP_090800395.1 | -
Phosphatidate transport via ABC system (n-C16:0, periplasm) | ATP [cytosol] + H2O [cytosol] + 1,2-dihexadecanoyl-sn-glycerol 3-phosphate [cytosol] -> ADP [cytosol] + H+ [cytosol] + Phosphate [cytosol] + 1,2-dihexadecanoyl-sn-glycerol 3-phosphate [periplasm] | several | - | WP_090786251.1 or WP_090790899.1 or WP_090800395.1 | -
Phosphatidate transport via ABC system (n-C16:1, periplasm) | ATP [cytosol] + H2O [cytosol] + 1,2-dihexadec-9-enoyl-sn-glycerol 3-phosphate [cytosol] -> ADP [cytosol] + H+ [cytosol] + Phosphate [cytosol] + 1,2-dihexadec-9-enoyl-sn-glycerol 3-phosphate [periplasm] | several | - | WP_090786251.1 or WP_090790899.1 or WP_090800395.1 | -
Phosphatidate transport via ABC system (n-C18:0, periplasm) | ATP [cytosol] + H2O [cytosol] + 1,2-dioctadecanoyl-sn-glycerol 3-phosphate [cytosol] -> ADP [cytosol] + H+ [cytosol] + Phosphate [cytosol] + 1,2-dioctadecanoyl-sn-glycerol 3-phosphate [periplasm] | several | - | WP_090786251.1 or WP_090790899.1 or WP_090800395.1 | -
Phosphatidate transport via ABC system (n-C18:1, periplasm) | ATP [cytosol] + H2O [cytosol] + 1,2-dioctadec-11-enoyl-sn-glycerol 3-phosphate [cytosol] -> ADP [cytosol] + H+ [cytosol] + Phosphate [cytosol] + 1,2-dioctadec-11-enoyl-sn-glycerol 3-phosphate [periplasm] | several | - | WP_090786251.1 or WP_090790899.1 or WP_090800395.1 | -
Phenylacetaldehyde reversible transport via proton symport (periplasm) | H+ [periplasm] + Phenylacetaldehyde [periplasm] <-> H+ [cytosol] + Phenylacetaldehyde [cytosol] | several | - | - | -
Phenylacetic acid transport via sodium symport MSF | Sodium [periplasm] + Phenylacetic acid [periplasm] <-> Sodium [cytosol] + Phenylacetic acid [cytosol] | several | - | - | -
Phosphatidylethanolamine transport via ABC system (n-C12:0, periplasm) | ATP [cytosol] + H2O [cytosol] + Phosphatidylethanolamine (didodecanoyl, n-C12:0) [cytosol] -> ADP [cytosol] + H+ [cytosol] + Phosphate [cytosol] + Phosphatidylethanolamine (didodecanoyl, n-C12:0) [periplasm] | several | - | WP_090786251.1 or WP_090790899.1 or WP_090792388.1 or WP_090800395.1 | -
Phosphatidylethanolamine transport via ABC system (n-C14:0, periplasm) | ATP [cytosol] + H2O [cytosol] + Phosphatidylethanolamine (ditetradecanoyl, n-C14:0) [cytosol] -> ADP [cytosol] + H+ [cytosol] + Phosphate [cytosol] + Phosphatidylethanolamine (ditetradecanoyl, n-C14:0) [periplasm] | several | - | WP_090786251.1 or WP_090790899.1 or WP_090800395.1 | -
Phosphatidylethanolamine transport via ABC system (n-C14:1, periplasm) | ATP [cytosol] + H2O [cytosol] + Phosphatidylethanolamine (ditetradec-7-enoyl, n-C14:1) [cytosol] -> ADP [cytosol] + H+ [cytosol] + Phosphate [cytosol] + Phosphatidylethanolamine (ditetradec-7-enoyl, n-C14:1) [periplasm] | several | - | WP_090786251.1 or WP_090790899.1 or WP_090800395.1 | -
Phosphatidylethanolamine transport via ABC system (n-C16:0, periplasm) | ATP [cytosol] + H2O [cytosol] + Phosphatidylethanolamine (dihexadecanoyl, n-C16:0) [cytosol] -> ADP [cytosol] + H+ [cytosol] + Phosphate [cytosol] + Phosphatidylethanolamine (dihexadecanoyl, n-C16:0) [periplasm] | several | - | WP_090786251.1 or WP_090790899.1 or WP_090792388.1 or WP_090800395.1 | -
Phosphatidylethanolamine transport via ABC system (n-C16:1, periplasm) | ATP [cytosol] + H2O [cytosol] + Phosphatidylethanolamine (dihexadec-9enoyl, n-C16:1) [cytosol] -> ADP [cytosol] + H+ [cytosol] + Phosphate [cytosol] + Phosphatidylethanolamine (dihexadec-9enoyl, n-C16:1) [periplasm] | several | - | WP_090786251.1 or WP_090790899.1 or WP_090792388.1 or WP_090800395.1 | -
Phosphatidylethanolamine transport via ABC system (n-C18:0, periplasm) | ATP [cytosol] + H2O [cytosol] + Phosphatidylethanolamine (dioctadecanoyl, n-C18:0) [cytosol] -> ADP [cytosol] + H+ [cytosol] + Phosphate [cytosol] + Phosphatidylethanolamine (dioctadecanoyl, n-C18:0) [periplasm] | several | - | WP_090786251.1 or WP_090790899.1 or WP_090792388.1 or WP_090800395.1 | -
Phosphatidylethanolamine transport via ABC system (n-C18:1, periplasm) | ATP [cytosol] + H2O [cytosol] + Phosphatidylethanolamine (dioctadec-11-enoyl, n-C18:1) [cytosol] -> ADP [cytosol] + H+ [cytosol] + Phosphate [cytosol] + Phosphatidylethanolamine (dioctadec-11-enoyl, n-C18:1) [periplasm] | several | - | WP_090786251.1 or WP_090790899.1 or WP_090792388.1 or WP_090800395.1 | -
Phosphatidylglycerol transport via ABC system (n-C12:0, periplasm) | ATP [cytosol] + H2O [cytosol] + Phosphatidylglycerol (didodecanoyl, n-C12:0) [cytosol] -> ADP [cytosol] + H+ [cytosol] + Phosphate [cytosol] + Phosphatidylglycerol (didodecanoyl, n-C12:0) [periplasm] | several | - | WP_090786251.1 or WP_090790899.1 or WP_090800395.1 | -
Phosphatidylglycerol transport via ABC system (n-C14:0, periplasm) | ATP [cytosol] + H2O [cytosol] + Phosphatidylglycerol (ditetradecanoyl, n-C14:0) [cytosol] -> ADP [cytosol] + H+ [cytosol] + Phosphate [cytosol] + Phosphatidylglycerol (ditetradecanoyl, n-C14:0) [periplasm] | several | - | WP_090786251.1 or WP_090790899.1 or WP_090800395.1 | -
Phosphatidylglycerol transport via ABC system (n-C14:1, periplasm) | ATP [cytosol] + H2O [cytosol] + Phosphatidylglycerol (ditetradec-7-enoyl, n-C14:1) [cytosol] -> ADP [cytosol] + H+ [cytosol] + Phosphate [cytosol] + Phosphatidylglycerol (ditetradec-7-enoyl, n-C14:1) [periplasm] | several | - | WP_090786251.1 or WP_090790899.1 or WP_090800395.1 | -
Phosphatidylglycerol transport via ABC system (n-C16:0, periplasm) | ATP [cytosol] + H2O [cytosol] + Phosphatidylglycerol (dihexadecanoyl, n-C16:0) [cytosol] -> ADP [cytosol] + H+ [cytosol] + Phosphate [cytosol] + Phosphatidylglycerol (dihexadecanoyl, n-C16:0) [periplasm] | several | - | WP_090786251.1 or WP_090790899.1 or WP_090800395.1 | -
Phosphatidylglycerol transport via ABC system (n-C16:1, periplasm) | ATP [cytosol] + H2O [cytosol] + Phosphatidylglycerol (dihexadec-9-enoyl, n-C16:1) [cytosol] -> ADP [cytosol] + H+ [cytosol] + Phosphate [cytosol] + Phosphatidylglycerol (dihexadec-9-enoyl, n-C16:1) [periplasm] | several | - | WP_090786251.1 or WP_090790899.1 or WP_090800395.1 | -
Phosphatidylglycerol transport via ABC system (n-C18:0, periplasm) | ATP [cytosol] + H2O [cytosol] + Phosphatidylglycerol (dioctadecanoyl, n-C18:0) [cytosol] -> ADP [cytosol] + H+ [cytosol] + Phosphate [cytosol] + Phosphatidylglycerol (dioctadecanoyl, n-C18:0) [periplasm] | several | - | WP_090786251.1 or WP_090790899.1 or WP_090800395.1 | -
Phosphatidylglycerol transport via ABC system (n-C18:1, periplasm) | ATP [cytosol] + H2O [cytosol] + Phosphatidylglycerol (dioctadec-11-enoyl, n-C18:1) [cytosol] -> ADP [cytosol] + H+ [cytosol] + Phosphate [cytosol] + Phosphatidylglycerol (dioctadec-11-enoyl, n-C18:1) [periplasm] | several | - | WP_090786251.1 or WP_090790899.1 or WP_090800395.1 | -
Phosphatidylglycerophosphate transport via ABC system (n-C12:0, periplasm) | ATP [cytosol] + H2O [cytosol] + Phosphatidylglycerophosphate (didodecanoyl, n-C12:0) [cytosol] -> ADP [cytosol] + H+ [cytosol] + Phosphate [cytosol] + Phosphatidylglycerophosphate (didodecanoyl, n-C12:0) [periplasm] | several | - | WP_090786251.1 or WP_090790899.1 or WP_090792388.1 or WP_090800395.1 | -
Phosphatidylglycerophosphate transport via ABC system (n-C14:0, periplasm) | ATP [cytosol] + H2O [cytosol] + Phosphatidylglycerophosphate (ditetradecanoyl, n-C14:0) [cytosol] -> ADP [cytosol] + H+ [cytosol] + Phosphate [cytosol] + Phosphatidylglycerophosphate (ditetradecanoyl, n-C14:0) [periplasm] | several | - | WP_090786251.1 or WP_090790899.1 or WP_090800395.1 | -
Phosphatidylglycerophosphate transport via ABC system (n-C14:1, periplasm) | ATP [cytosol] + H2O [cytosol] + Phosphatidylglycerophosphate (ditetradec-7-enoyl, n-C14:1) [cytosol] -> ADP [cytosol] + H+ [cytosol] + Phosphate [cytosol] + Phosphatidylglycerophosphate (ditetradec-7-enoyl, n-C14:1) [periplasm] | several | - | WP_090786251.1 or WP_090790899.1 or WP_090800395.1 | -
Phosphatidylglycerophosphate transport via ABC system (n-C16:0, periplasm) | ATP [cytosol] + H2O [cytosol] + Phosphatidylglycerophosphate (dihexadecanoyl, n-C16:0) [cytosol] -> ADP [cytosol] + H+ [cytosol] + Phosphate [cytosol] + Phosphatidylglycerophosphate (dihexadecanoyl, n-C16:0) [periplasm] | several | - | WP_090786251.1 or WP_090790899.1 or WP_090792388.1 or WP_090800395.1 | -
Phosphatidylglycerophosphate transport via ABC system (n-C16:1, periplasm) | ATP [cytosol] + H2O [cytosol] + Phosphatidylglycerophosphate (dihexadec-9-enoyl, n-C16:1) [cytosol] -> ADP [cytosol] + H+ [cytosol] + Phosphate [cytosol] + Phosphatidylglycerophosphate (dihexadec-9-enoyl, n-C16:1) [periplasm] | several | - | WP_090786251.1 or WP_090790899.1 or WP_090792388.1 or WP_090800395.1 | -
Phosphatidylglycerophosphate transport via ABC system (n-C18:0, periplasm) | ATP [cytosol] + H2O [cytosol] + Phosphatidylglycerophosphate (dioctadecanoyl, n-C18:0) [cytosol] -> ADP [cytosol] + H+ [cytosol] + Phosphate [cytosol] + Phosphatidylglycerophosphate (dioctadecanoyl, n-C18:0) [periplasm] | several | - | WP_090786251.1 or WP_090790899.1 or WP_090792388.1 or WP_090800395.1 | -
Phosphatidylglycerophosphate transport via ABC system (n-C18:1, periplasm) | ATP [cytosol] + H2O [cytosol] + Phosphatidylglycerophosphate (dioctadec-11-enoyl, n-C18:1) [cytosol] -> ADP [cytosol] + H+ [cytosol] + Phosphate [cytosol] + Phosphatidylglycerophosphate (dioctadec-11-enoyl, n-C18:1) [periplasm] | several | - | WP_090786251.1 or WP_090790899.1 or WP_090792388.1 or WP_090800395.1 | -
Protoheme transport via ABC system (periplasm) | ATP [cytosol] + H2O [cytosol] + Protoheme [cytosol] -> ADP [cytosol] + H+ [cytosol] + Phosphate [cytosol] + Protoheme [periplasm] | several | 3.6.3.41 | - | -
Inorganic diphosphatase (one proton translocation) (periplasm) | H2O [cytosol] + Diphosphate [cytosol] -> 2 Phosphate [cytosol] + H+ [periplasm] | several | 3.6.1.1 | WP_090787078.1 | -
H+/Propionate symporter (periplasm) | H+ [periplasm] + Propionate (n-C3:0) [periplasm] -> H+ [cytosol] + Propionate (n-C3:0) [cytosol] | several | - | WP_090786131.1 | -
Na+/Propionate symporter (periplasm) | Sodium [periplasm] + Propionate (n-C3:0) [periplasm] -> Sodium [cytosol] + Propionate (n-C3:0) [cytosol] | several | - | WP_090786131.1 | -
L-Prolinylglycine (Pro-Gly) transport via ABC system (periplasm) | ATP [cytosol] + H2O [cytosol] + L-Prolinylglycine [periplasm] -> ADP [cytosol] + H+ [cytosol] + Phosphate [cytosol] + L-Prolinylglycine [cytosol] | several | - | (WP_090787505.1 and WP_090787514.1 and WP_090788170.1 and WP_090801503.1 and WP_090801506.1) or (WP_090787514.1 and WP_090788162.1 and WP_090788170.1 and WP_090801503.1 and WP_090801506.1) | -
Putrescine transport in via proton symport | H+ [periplasm] + Putrescine [periplasm] -> H+ [cytosol] + Putrescine [cytosol] | several | - | WP_090790501.1 | -
Pyruvate transport via sodium symport | Sodium [periplasm] + Pyruvate [periplasm] -> Sodium [cytosol] + Pyruvate [cytosol] | several | - | WP_090786131.1 | -
Quinate transport (periplasm) | Quinate [periplasm] <-> Quinate [cytosol] | several | - | - | -
D-ribose transport via ABC system (periplasm) | ATP [cytosol] + H2O [cytosol] + D-Ribose [periplasm] -> ADP [cytosol] + H+ [cytosol] + Phosphate [cytosol] + D-Ribose [cytosol] | several | 3.6.3.17 | WP_090788764.1 or (WP_090786623.1 and WP_090786624.1 and WP_090786625.1) or (WP_090786623.1 and WP_090786624.1 and WP_090786625.1 and WP_090786626.1) or (WP_090786623.1 and WP_090786625.1 and WP_090786626.1 and WP_090801272.1) | -
Salmochelin S4 transport via ABC system periplasm | ATP [cytosol] + H2O [cytosol] + Salmochelin-S4 [cytosol] -> ADP [cytosol] + H+ [cytosol] + Phosphate [cytosol] + Salmochelin-S4 [periplasm] | several | - | WP_090792385.1 | -
Salicin transport via PEPPyr  periplasm | Phosphoenolpyruvate [cytosol] + Salicin [periplasm] -> Pyruvate [cytosol] + Salicin 6-phosphate [cytosol] | several | - | - | -
Sulfoacetate transport via ABC system (periplasm) | ATP [cytosol] + H2O [cytosol] + Sulfoacetate [periplasm] -> ADP [cytosol] + H+ [cytosol] + Phosphate [cytosol] + Sulfoacetate [cytosol] | several | - | (WP_090791312.1 and WP_090802425.1 and WP_090802701.1) or (WP_090791312.1 and WP_090802698.1 and WP_090802701.1) | -
D-tartrate transport via proton symport (3 H) (periplasm) | 3 H+ [periplasm] + D-tartrate [periplasm] -> 3 H+ [cytosol] + D-tartrate [cytosol] | several | - | - | -
Taurine transport via ABC system (periplasm) | ATP [cytosol] + H2O [cytosol] + Taurine [periplasm] -> ADP [cytosol] + H+ [cytosol] + Phosphate [cytosol] + Taurine [cytosol] | several | 3.6.3.36 | WP_090802698.1 and WP_090802701.1 and WP_090802703.1 | -
Toluene transport in via proton symport | H+ [periplasm] + Toluene [periplasm] -> H+ [cytosol] + Toluene [cytosol] | several | - | - | -
UHBZ1t LPAREN pp RPAREN | H+ [periplasm] + 4-Hydroxybenzoate [periplasm] <-> 4-Hydroxybenzoate [cytosol] + H+ [cytosol] | several | - | - | -
Urea transport via facilitate diffusion (periplasm) | Urea [periplasm] <-> Urea [cytosol] | several | - | WP_090799055.1 | -
Uridine transport in via proton symport (periplasm) | H+ [periplasm] + Uridine [periplasm] <-> H+ [cytosol] + Uridine [cytosol] | several | - | - | -
L-valine transport via ABC system (periplasm) | ATP [cytosol] + H2O [cytosol] + L-Valine [periplasm] -> ADP [cytosol] + H+ [cytosol] + Phosphate [cytosol] + L-Valine [cytosol] | several | - | (WP_090787705.1 and WP_090790685.1 and WP_090791483.1 and WP_090793721.1 and WP_090802027.1) or (WP_090789147.1 and WP_090790687.1 and WP_090791483.1 and WP_090798355.1 and WP_090802022.1) or (WP_090790681.1 and WP_090790683.1 and WP_090790685.1 and WP_090791483.1 and WP_090802027.1) or (WP_090790681.1 and WP_090790683.1 and WP_090790685.1 and WP_090799891.1 and WP_090800040.1) or (WP_090790683.1 and WP_090790685.1 and WP_090790687.1 and WP_090791483.1 and WP_090798357.1) | -
D-xylose transport via ABC system (periplasm) | ATP [cytosol] + H2O [cytosol] + D-Xylose [periplasm] -> ADP [cytosol] + H+ [cytosol] + Phosphate [cytosol] + D-Xylose [cytosol] | several | - | (WP_090788047.1 and WP_090799031.1 and WP_090799033.1) or (WP_090799031.1 and WP_090799033.1 and WP_090801274.1) | -
L-arabinose transport via proton symport (periplasm) | L-Arabinose [periplasm] + H+ [periplasm] <-> L-Arabinose [cytosol] + H+ [cytosol] | several | - | - | -
L-arabinose transport via proton antiport (periplasm) | L-Arabinose [cytosol] + H+ [periplasm] -> H+ [cytosol] + L-Arabinose [periplasm] | several | - | WP_090800157.1 | -
L-cysteine uptake via ABC system (periplasm) | ATP [cytosol] + H2O [cytosol] + L-Cysteine [periplasm] -> ADP [cytosol] + L-Cysteine [cytosol] + H+ [cytosol] + Phosphate [cytosol] | several | 3.6.3.21 | WP_090796499.1 and WP_090797167.1 and WP_090797171.1 | -
L-cysteine export via facilitated transport | L-Cysteine [cytosol] -> L-Cysteine [periplasm] | several | - | WP_090798324.1 | -
Glutathione export via ABC system (cytoplasm to periplasm) | ATP [cytosol] + Reduced glutathione [cytosol] + H2O [cytosol] -> ADP [cytosol] + H+ [cytosol] + Phosphate [cytosol] + Reduced glutathione [periplasm] | several | - | WP_090788045.1 | -
Reduced glutathione via ABC system (periplasm) | ATP [cytosol] + H2O [cytosol] + Reduced glutathione [periplasm] -> ADP [cytosol] + Reduced glutathione [cytosol] + H+ [cytosol] + Phosphate [cytosol] | several | - | (WP_090787511.1 and WP_090788116.1 and WP_090801506.1 and WP_090801509.1) or (WP_090787511.1 and WP_090801506.1 and WP_090801509.1 and WP_090803313.1) or (WP_090788116.1 and WP_090801506.1 and WP_090801509.1 and WP_090804491.1) | -
Melibiose transport in via symport (periplasm) | H+ [periplasm] + Melibiose [periplasm] -> H+ [cytosol] + Melibiose [cytosol] | several | - | WP_090798065.1 | -
Melibiose transport in via antiport (periplasm) | Melibiose [cytosol] + H+ [periplasm] -> H+ [cytosol] + Melibiose [periplasm] | several | - | WP_090800157.1 | -
L-threonine transport via ABC system (periplasm) | ATP [cytosol] + H2O [cytosol] + L-Threonine [periplasm] -> ADP [cytosol] + H+ [cytosol] + Phosphate [cytosol] + L-Threonine [cytosol] | several | - | (WP_090787705.1 and WP_090790685.1 and WP_090791483.1 and WP_090793721.1 and WP_090802027.1) or (WP_090790681.1 and WP_090790683.1 and WP_090790685.1 and WP_090791483.1 and WP_090802027.1) or (WP_090790683.1 and WP_090790685.1 and WP_090790687.1 and WP_090791483.1 and WP_090798357.1) | -
L-threonine efflux transport via proton antiport (periplasm) | L-Threonine [cytosol] + H+ [periplasm] -> H+ [cytosol] + L-Threonine [periplasm] | several | - | WP_090791394.1 or WP_090800364.1 | -

Genes: WP_090799055.1, WP_090786131.1, WP_090804007.1, WP_090798324.1, WP_090787505.1, WP_090787514.1, WP_090788170.1, WP_090801503.1, WP_090801506.1, WP_090788162.1, WP_090800157.1, WP_090792801.1, WP_090804193.1, WP_090791312.1, WP_090802425.1, WP_090802701.1, WP_090802698.1, WP_090803922.1, WP_090789564.1, WP_090789569.1, WP_090799632.1, WP_090796499.1, WP_090797167.1, WP_090797171.1, WP_090798379.1, WP_090802703.1, WP_090792385.1, WP_090787209.1, WP_090799795.1, WP_090796097.1, WP_090798981.1, WP_090803448.1, WP_090804835.1, WP_090786623.1, WP_090786624.1, WP_090786625.1, WP_090786626.1, WP_090801272.1, WP_090799434.1, WP_090801400.1, WP_090793651.1, WP_090793654.1, WP_090798979.1, WP_090802395.1, WP_090788045.1, WP_090787511.1, WP_090788116.1, WP_090801509.1, WP_090803313.1, WP_090804491.1, WP_090786241.1, WP_090791644.1, WP_090796427.1, WP_090787705.1, WP_090790685.1, WP_090791483.1, WP_090793721.1, WP_090802027.1, WP_090789147.1, WP_090790687.1, WP_090798355.1, WP_090802022.1, WP_090790681.1, WP_090790683.1, WP_090799891.1, WP_090800040.1, WP_090798357.1, WP_090791277.1, WP_090798888.1, WP_090798065.1, WP_090799311.1, WP_090799313.1, WP_090799316.1, WP_090786251.1, WP_090790899.1, WP_090800395.1, WP_090792388.1, WP_090787078.1, WP_090790501.1, WP_090788764.1, WP_090791394.1, WP_090800364.1, WP_090788047.1, WP_090799031.1, WP_090799033.1, WP_090801274.1

Subsystem: Transport, Inner Membrane